Glutathione metabolism in Shewanella canadensis

Class: Sulfur metabolism. Proteins placed by automatic annotation (unreviewed entries).

Member: glutathione gamma-glutamate hydrolase (EC 3.4.19.13); gamma-glutamyltransferase (EC 2.3.2.2). Genes: ggt (EKG38_02740, A0A3S0IVR2), ggt (EKG38_07185, A0A3S0KX33)
  glutathione + H2O = L-cysteinylglycine + L-glutamate [RHEA:28807]
  an N-terminal (5-L-glutamyl)-[peptide] + an alpha-amino acid = 5-L-glutamyl amino acid + an N-terminal L-alpha-aminoacyl-[peptide] [RHEA:23904]
  an S-substituted glutathione + H2O = an S-substituted L-cysteinylglycine + L-glutamate [RHEA:59468]
